Riboflavin biosynthesis in Geodermatophilus obscurus DSM 43160

Class: Cofactor biosynthesis. Proteins placed by automatic annotation (unreviewed entries).

Sub-pathway: 2-hydroxy-3-oxobutyl phosphate from D-ribulose 5-phosphate
Step 1 of 1: 3,4-dihydroxy-2-butanone-4-phosphate synthase (EC 4.1.99.12); GTP cyclohydrolase II (EC 3.5.4.25). Genes: ribBA (Gobs_3111, D2S9B8)
  D-ribulose 5-phosphate = (2S)-2-hydroxy-3-oxobutyl phosphate + formate + H(+) [RHEA:18457]
  GTP + 4 H2O = 2,5-diamino-6-hydroxy-4-(5-phosphoribosylamino)-pyrimidine + formate + 2 phosphate + 3 H(+) [RHEA:23704]

Sub-pathway: 5-amino-6-(D-ribitylamino)uracil from GTP
Step 2 of 4: diaminohydroxyphosphoribosylaminopyrimidine deaminase (EC 3.5.4.26); 5-amino-6-(5-phosphoribosylamino)uracil reductase (EC 1.1.1.193). Genes: Gobs_3113 (D2S9C0)
  2,5-diamino-6-hydroxy-4-(5-phosphoribosylamino)-pyrimidine + H2O + H(+) = 5-amino-6-(5-phospho-D-ribosylamino)uracil + NH4(+) [RHEA:21868]
  5-amino-6-(5-phospho-D-ribitylamino)uracil + NADP(+) = 5-amino-6-(5-phospho-D-ribosylamino)uracil + NADPH + H(+) [RHEA:17845]

Sub-pathway: riboflavin from 2-hydroxy-3-oxobutyl phosphate and 5-amino-6-(D-ribitylamino)uracil
Step 1 of 2: 6,7-dimethyl-8-ribityllumazine synthase (EC 2.5.1.78). Genes: ribH (Gobs_3110, D2S9B7)
  (2S)-2-hydroxy-3-oxobutyl phosphate + 5-amino-6-(D-ribitylamino)uracil = 6,7-dimethyl-8-(1-D-ribityl)lumazine + phosphate + 2 H2O + H(+) [RHEA:26152]
